# Flt3lg
Organism: Rattus norvegicus

Receptors in cell-cell communication lists:
Flt3: listed by ConnectomeDB2025; inferred from the human pair; PMID 7505204, 15147956, 9651358